EMBL GEMs Arthrobacter woluwensis DSM 10495: Vitamins and Cofactor Biosynthesis
Organism: Arthrobacter woluwensis DSM 10495
7 reactions and 5 genes.
The model file names no subsystems; reactions are grouped by the subsystem or pathway that their identifiers have in BiGG, VMH, KEGG or MetaCyc, so a group may be only a fragment of its pathway.

1. Acyl Carrier Protein Synthase (ACPS), EC 3.6.1.-
   CoA + H2O -> 2 H+ + Pantetheine 4'-phosphate + Adenosine 3',5'-bisphosphate  (cytosol)
   Genes: WP_066215926.1

2. Hydroxymethylpyrimidine kinase (CTP) (HMPK2)
   4-Amino-5-hydroxymethyl-2-methylpyrimidine + CTP -> 4-Amino-2-methyl-5-phosphomethylpyrimidine + CDP + H+  (cytosol)
   Genes: WP_066210500.1

3. Hydroxymethylpyrimidine kinase (UTP) (HMPK3)
   4-Amino-5-hydroxymethyl-2-methylpyrimidine + UTP -> 4-Amino-2-methyl-5-phosphomethylpyrimidine + H+ + UDP  (cytosol)
   Genes: WP_066210500.1

4. Hydroxymethylpyrimidine kinase (GTP) (HMPK4)
   4-Amino-5-hydroxymethyl-2-methylpyrimidine + GTP -> 4-Amino-2-methyl-5-phosphomethylpyrimidine + GDP + H+  (cytosol)
   Genes: WP_066210500.1

5. 2C-methyl-D-erythritol 2,4 cyclodiphosphate dehydratase (MECDPDH4)
   2-C-methyl-D-erythritol 2,4-cyclodiphosphate + H+ + Ferredoxin (reduced form 4:2) -> 1-hydroxy-2-methyl-2-(E)-butenyl 4-diphosphate + H2O + Ferredoxin (oxidized form 4:2)  (cytosol)
   Genes: WP_066215257.1

6. 5,10-methylenetetrahydrofolate reductase (FADH2) (MTHFR), EC 1.7.99.5
   FADH2 + H+ + 5,10-Methylenetetrahydrofolate -> 5-Methyltetrahydrofolate + FAD  (cytosol)
   Genes: WP_066214190.1

7. Phosphopantothenate-cysteine ligase (PPNCL), EC 6.3.2.5
   D-4'-Phosphopantothenate + CTP + L-Cysteine -> N-((R)-4-Phosphopantothenoyl)-L-cysteine + CDP + H+ + Phosphate  (cytosol)
   Genes: WP_066212663.1

Genes: WP_066215926.1, WP_066210500.1, WP_066215257.1, WP_066214190.1, WP_066212663.1